Putrescine degradation in Enterobacter cloacae subsp. cloacae ATCC 13047

Class: Amine and polyamine degradation. Proteins placed by automatic annotation (unreviewed entries).

Sub-pathway: 4-aminobutanal from putrescine (transaminase route)
Step 1 of 1: diamine transaminase (EC 2.6.1.29); putrescine--2-oxoglutarate transaminase (EC 2.6.1.82). Genes: patA (ECL_04458, A0A0H3CS08)
  an alkane-alpha,omega-diamine + 2-oxoglutarate = an omega-aminoaldehyde + L-glutamate [RHEA:18217]
  cadaverine + 2-oxoglutarate = 5-aminopentanal + L-glutamate [RHEA:61624]
  putrescine + 2-oxoglutarate = 1-pyrroline + L-glutamate + H2O [RHEA:12268]

Sub-pathway: 4-aminobutanoate from 4-aminobutanal
Step 1 of 1: aminobutyraldehyde dehydrogenase (EC 1.2.1.19). Genes: patD (ECL_01853, A0A0H3CHN7)
  4-aminobutanal + NAD(+) + H2O = 4-aminobutanoate + NADH + 2 H(+) [RHEA:19105]
  5-aminopentanal + NAD(+) + H2O = 5-aminopentanoate + NADH + 2 H(+) [RHEA:61632]
